Fatty acid beta-oxidation in Paludisphaera borealis

Class: Lipid metabolism. Proteins placed by automatic annotation (unreviewed entries).

Member: 3-hydroxyacyl-CoA dehydrogenase (EC 1.1.1.35). Genes: fadB (BSF38_01979, A0A1U7CNM2)
  a (3S)-3-hydroxyacyl-CoA + NAD(+) = a 3-oxoacyl-CoA + NADH + H(+) [RHEA:22432]
